Polypeptide chain elongation in Pomacea canaliculata

Class: Protein biosynthesis. Proteins placed by automatic annotation (unreviewed entries).

Other members. Genes: C0Q70_21630 (A0A2T7ND29)
